Organism: Thioalkalivibrio halophilus. Proteins placed by automatic annotation (unreviewed entries).

Sub-pathway: (R)-pantoate from 3-methyl-2-oxobutanoate
Step 1 of 2: 3-methyl-2-oxobutanoate hydroxymethyltransferase (EC 2.1.2.11). Genes: panB (B1A74_06290, A0A1V2ZZ60)
  (6R)-5,10-methylene-5,6,7,8-tetrahydrofolate + 3-methyl-2-oxobutanoate + H2O = 2-dehydropantoate + (6S)-5,6,7,8-tetrahydrofolate [RHEA:11824]

Sub-pathway: beta-alanine from L-aspartate
Step 1 of 1: aspartate 1-decarboxylase (EC 4.1.1.11). Genes: panD (B1A74_06280, A0A1V2ZZA1)
  L-aspartate + H(+) = beta-alanine + CO2 [RHEA:19497]

Sub-pathway: (R)-pantothenate from (R)-pantoate and beta-alanine
Step 1 of 1: pantoate--beta-alanine ligase (AMP-forming) (EC 6.3.2.1). Genes: panC (B1A74_06285, A0A1V2ZZ62)
  (R)-pantoate + beta-alanine + ATP = (R)-pantothenate + AMP + diphosphate + H(+) [RHEA:10912]

Pathway: (R)-pantothenate biosynthesis (cofactor biosynthesis) in Thioalkalivibrio halophilus.
